Subunit: HOXD4
Organism: Homo sapiens

Predicted complexes listed under this subunit:
HOXD4, HOXB4 [hu.MAP2, hu.MAP3]